One subsystem of AGORA2 Corynebacterium propinquum DSM 44285, a genome-scale metabolic model of Corynebacterium propinquum DSM 44285, version 2.01: 18 reactions and 4 genes.

1. Hydrolysis of L-alanyl-L-aspartate, EC 3.4.11.23
   L-alanyl-L-aspartate + H2O ⇌ L-alanine + L-aspartate  (cytosol)
   Genes: g.29586.CDS.349 or g.29586.CDS.1250 or g.29586.CDS.163 or g.29586.CDS.1770
   MetaNetX MNXR63966

2. Hydrolysis of L-alanyl-L-glutamine, EC 3.4.11.23
   L-alanyl-L-glutamine + H2O ⇌ L-alanine + L-glutamine  (cytosol)
   Genes: g.29586.CDS.349 or g.29586.CDS.1250 or g.29586.CDS.163 or g.29586.CDS.1770
   MetaNetX MNXR63967

3. Hydrolysis of L-alanyl-L-glutamate, EC 3.4.11.23
   L-alanyl-L-glutamate + H2O ⇌ L-alanine + L-glutamate  (cytosol)
   Genes: g.29586.CDS.349 or g.29586.CDS.1250 or g.29586.CDS.163 or g.29586.CDS.1770
   MetaNetX MNXR46338

4. Hydrolysis of L-alanylglycine, EC 3.4.11.23
   L-alanylglycine + H2O ⇌ L-alanine + Glycine  (cytosol)
   Genes: g.29586.CDS.349 or g.29586.CDS.1250 or g.29586.CDS.163 or g.29586.CDS.1770
   MetaNetX MNXR63968

5. Hydrolysis of L-alanyl-L-histidine, EC 3.4.11.23
   L-alanyl-L-histidine + H2O ⇌ L-alanine + L-histidine  (cytosol)
   Genes: g.29586.CDS.349 or g.29586.CDS.1250 or g.29586.CDS.163 or g.29586.CDS.1770
   MetaNetX MNXR63969

6. Hydrolysis of L-alanyl-L-leucine, EC 3.4.11.23
   L-alanyl-L-leucine + H2O ⇌ L-alanine + L-leucine  (cytosol)
   Genes: g.29586.CDS.349 or g.29586.CDS.1250 or g.29586.CDS.163 or g.29586.CDS.1770
   MetaNetX MNXR14387

7. Hydrolysis of L-alanyl-L-threonine, EC 3.4.11.23
   L-alanyl-L-threonine + H2O ⇌ L-alanine + L-threonine  (cytosol)
   Genes: g.29586.CDS.349 or g.29586.CDS.1250 or g.29586.CDS.163 or g.29586.CDS.1770
   MetaNetX MNXR80879

8. Hydrolysis of L-methionyl-L-alanine, EC 3.4.11.23
   H2O + L-methionyl-L-alanine ⇌ L-alanine + L-methionine  (cytosol)
   Genes: g.29586.CDS.349 or g.29586.CDS.1250 or g.29586.CDS.163 or g.29586.CDS.1770
   MetaNetX MNXR80876

9. Hydrolysis of Glycyl-L-methionine, EC 3.4.11.23
   Glycyl-L-methionine + H2O ⇌ Glycine + L-methionine  (cytosol)
   Genes: g.29586.CDS.349 or g.29586.CDS.1250 or g.29586.CDS.163 or g.29586.CDS.1770
   MetaNetX MNXR63965

10. Hydrolysis of Glycyl-L-asparagine, EC 3.4.11.23
   Glycyl-L-asparagine + H2O ⇌ L-asparagine + Glycine  (cytosol)
   Genes: g.29586.CDS.349 or g.29586.CDS.1250 or g.29586.CDS.163 or g.29586.CDS.1770
   MetaNetX MNXR63971

11. Hydrolysis of Glycyl-L-aspartate, EC 3.4.11.23
   Glycyl-L-aspartate + H2O ⇌ L-aspartate + Glycine  (cytosol)
   Genes: g.29586.CDS.349 or g.29586.CDS.1250 or g.29586.CDS.163 or g.29586.CDS.1770
   MetaNetX MNXR63975

12. Hydrolysis of Glycyl-L-glutamine, EC 3.4.11.23
   Glycyl-L-glutamine + H2O ⇌ L-glutamine + Glycine  (cytosol)
   Genes: g.29586.CDS.349 or g.29586.CDS.1250 or g.29586.CDS.163 or g.29586.CDS.1770
   MetaNetX MNXR63972

13. Hydrolysis of Glycyl-L-glutamate, EC 3.4.11.23
   Glycyl-L-glutamate + H2O ⇌ L-glutamate + Glycine  (cytosol)
   Genes: g.29586.CDS.349 or g.29586.CDS.1250 or g.29586.CDS.163 or g.29586.CDS.1770
   MetaNetX MNXR63973

14. Hydrolysis of Glycylleucine, EC 3.4.11.2
   Glycylleucine + H2O ⇌ Glycine + L-leucine  (cytosol)
   Genes: g.29586.CDS.349 or g.29586.CDS.1250 or g.29586.CDS.163 or g.29586.CDS.1770
   MetaNetX MNXR100349

15. Hydrolysis of Glycylphenylalanine, EC 3.4.11.2
   Glycylphenylalanine + H2O ⇌ Glycine + L-phenylalanine  (cytosol)
   Genes: g.29586.CDS.349 or g.29586.CDS.1250 or g.29586.CDS.163 or g.29586.CDS.1770
   MetaNetX MNXR100357

16. Hydrolysis of Prolylglycine, EC 3.4.13.18
   Glycylproline + H2O ⇌ Glycine + L-proline  (cytosol)
   Genes: g.29586.CDS.349 or g.29586.CDS.1250 or g.29586.CDS.163 or g.29586.CDS.1770
   MetaNetX MNXR100360

17. Hydrolysis of Glycyl-L-tyrosine, EC 3.4.11.23
   Glycyl-L-tyrosine + H2O ⇌ Glycine + L-tyrosine  (cytosol)
   Genes: g.29586.CDS.349 or g.29586.CDS.1250 or g.29586.CDS.163 or g.29586.CDS.1770
   MetaNetX MNXR29607

18. Gly-Cys aminopeptidase
   Gly-Cys + H2O → L-cysteine + Glycine  (cytosol)
   Genes: g.29586.CDS.349 or g.29586.CDS.1250 or g.29586.CDS.163 or g.29586.CDS.1770
   MetaNetX MNXR29604

Subsystem: Peptide metabolism